Pathway: Nicotinate and nicotinamide metabolism - Chryseobacterium gotjawalense
KEGG pathway chrc00760
Organism: Chryseobacterium gotjawalense (Prokaryotes > Bacteria > Bacteroidota > Chryseobacterium)
Projected from a reference pathway through KEGG orthologs, so not all of it need apply to this organism.
Class: Metabolism > Metabolism of cofactors and vitamins

## NAD biosynthesis, aspartate => quinolinate => NAD (module M00115, complete in this genome)
1. L-Aspartate => Iminoaspartate. L-Aspartate + Oxygen <=> Iminoaspartate + Hydrogen peroxide (R00481, EC 1.4.3.16). Catalysed by L-aspartate oxidase: nadB (QGN23_11035).
2. Iminoaspartate => Quinolinate. Quinolinate + 2 H2O + Orthophosphate <=> Iminoaspartate + Glycerone phosphate (R04292, EC 2.5.1.72). Catalysed by quinolinate synthase: nadA (QGN23_13370).
3. Quinolinate => Nicotinate D-ribonucleotide. Nicotinate D-ribonucleotide + Diphosphate + CO2 <=> Quinolinate + 5-Phospho-alpha-D-ribose 1-diphosphate (R03348, EC 2.4.2.19). Catalysed by nicotinate-nucleotide pyrophosphorylase (carboxylating): nadC (QGN23_11020).
4. Nicotinate D-ribonucleotide <=> Deamino-NAD+. ATP + Nicotinate D-ribonucleotide <=> Diphosphate + Deamino-NAD+ (R03005, EC 2.7.7.18). Catalysed by nicotinate-nucleotide adenylyltransferase: nadD (QGN23_08285).
5. Deamino-NAD+ => NAD+. ATP + Deamino-NAD+ + Ammonia <=> AMP + Diphosphate + NAD+ (R00189, EC 6.3.1.5). Catalysed by NAD+ synthase: nadE (QGN23_06670).

## Further reactions
* Succinate semialdehyde => Succinate. Succinate semialdehyde + NAD+ + H2O <=> Succinate + NADH + H+ (R00713, EC 1.2.1.16). Catalysed by succinate-semialdehyde dehydrogenase / glutarate-semialdehyde dehydrogenase: QGN23_12995.
* Succinate semialdehyde => Succinate. Succinate semialdehyde + NADP+ + H2O <=> Succinate + NADPH + H+ (R00714, EC 1.2.1.16, 1.2.1.79). Catalysed by succinate-semialdehyde dehydrogenase / glutarate-semialdehyde dehydrogenase: QGN23_12995.
* Nicotinate D-ribonucleotide <=> Nicotinate. Nicotinate D-ribonucleotide + Diphosphate + ADP + Orthophosphate <=> Nicotinate + 5-Phospho-alpha-D-ribose 1-diphosphate + ATP + H2O + H+ (R01724, EC 6.3.4.21). Catalysed by nicotinate phosphoribosyltransferase: pncB (QGN23_08075).
* Nicotinate D-ribonucleotide => Nicotinate D-ribonucleoside. Nicotinate D-ribonucleotide + H2O <=> Nicotinate D-ribonucleoside + Orthophosphate (R03346, EC 3.1.3.5). Catalysed by 5'-nucleotidase: QGN23_06515; 5'/3'-nucleotidase: surE (QGN23_09980).
* Nicotinate D-ribonucleoside <=> Nicotinate. Nicotinate D-ribonucleoside + Orthophosphate <=> Nicotinate + alpha-D-Ribose 1-phosphate + H+ (R02295, EC 2.4.2.1). Catalysed by purine-nucleoside phosphorylase: QGN23_12235; purine-nucleoside phosphorylase: deoD (QGN23_08785).
* Nicotinamide => Nicotinate. Nicotinamide + H2O <=> Nicotinate + Ammonia (R01268, EC 3.5.1.19). Catalysed by nicotinamidase/pyrazinamidase: pncA (QGN23_03090).
* Nicotinamide D-ribonucleotide <=> NAD+. ATP + Nicotinamide D-ribonucleotide <=> Diphosphate + NAD+ (R00137, EC 2.7.7.18). Catalysed by nicotinate-nucleotide adenylyltransferase: nadD.
* NAD+ => NADP+. ATP + NAD+ <=> ADP + NADP+ (R00104, EC 2.7.1.23). Catalysed by NAD+ kinase: QGN23_09630.
* Nicotinamide D-ribonucleotide => Nicotinamide-beta-riboside. Nicotinamide D-ribonucleotide + H2O <=> Nicotinamide-beta-riboside + Orthophosphate (R02323, EC 3.1.3.5). Catalysed by 5'-nucleotidase: QGN23_06515; 5'/3'-nucleotidase: surE.
* Nicotinamide-beta-riboside <=> Nicotinamide. Nicotinamide-beta-riboside + Orthophosphate <=> Nicotinamide + alpha-D-Ribose 1-phosphate (R02294, EC 2.4.2.1). Catalysed by purine-nucleoside phosphorylase: QGN23_12235; purine-nucleoside phosphorylase: deoD.

## Compounds on the reference map, across all species
NAD+; NADP+; Pyruvate; Succinate; L-Aspartate; Glycerone phosphate; Fumarate; Nicotinamide; Propanoate; Succinate semialdehyde; Nicotinate; 4-Aminobutanoate; Nicotinamide D-ribonucleotide; Nicotine; Deamino-NAD+; 2,3-Dimethylmaleate; 6-Hydroxynicotinate; (S)-6-Hydroxynicotine; 2,5-Dihydroxypyridine; Nicotinate D-ribonucleotide; 6-Hydroxypseudooxynicotine; Maleic acid; Maleamate; Methylitaconate; 1-Methylnicotinamide; 2-Methyleneglutarate; (R)-6-Hydroxynicotine; 2,6-Dihydroxypyridine; Nicotinamide-beta-riboside; 2,3,6-Trihydroxypyridine; (2R,3S)-2,3-Dimethylmalate; Quinolinate; 6-Oxo-1,4,5,6-tetrahydronicotinate; Nicotinurate; Iminoaspartate; Nicotinate D-ribonucleoside; N1-Methyl-2-pyridone-5-carboxamide; N1-Methyl-4-pyridone-5-carboxamide; 1-Methylpyrrolinium; 2,6-Dihydroxynicotinate; 2,6-Dihydroxypseudooxynicotine; 4-Methylaminobutyrate; 2,6-Dihydroxy-N-methylmyosmine; Blue pigment; 2-Formylglutarate; (R)-Nicotine; (S)-2-(Hydroxymethyl)glutarate; N-Formylmaleamic acid; 4-Oxo-1-(3-pyridyl)-1-butanone; 3-Succinoylpyridine; 6-Hydroxy-3-succinoylpyridine; Pseudooxynicotine; 3,3'-Bipyridine-2,2',5,5',6,6'-hexol; N-Methylmyosmine; 5-(6-Hydroxypyridin-3-yl)-1-methyl-3,4-dihydro-2H-pyrrol-1-ium

## Modules complete in this genome
* NAD biosynthesis, aspartate => quinolinate => NAD (M00115)

## Related pathways
* Citrate cycle (TCA cycle); Alanine, aspartate and glutamate metabolism; Tryptophan metabolism; Pyruvate metabolism
